One subsystem of AGORA2 Alistipes onderdonkii ERR2230089, a genome-scale metabolic model of Alistipes onderdonkii ERR2230089, version 2.01: 5 reactions and 4 genes.

1. diaminopimelate epimerase, EC 5.1.1.7
   LL-2,6-Diaminoheptanedioate <=> meso-2,6-Diaminoheptanedioate  (cytosol)
   Genes: ERR2230089.contigs.RAST.CDS.346

2. diaminopimelate decarboxylase, EC 4.1.1.20
   meso-2,6-Diaminoheptanedioate + H+ => CO2 + L-lysine  (cytosol)
   Genes: ERR2230089.contigs.RAST.CDS.2065

3. Lysine 2,3-aminomutase (EC 5.4.3.2)
   L-lysine <=> (3S)-3,6-Diaminohexanoate  (cytosol)
   Genes: ERR2230089.contigs.RAST.CDS.2457

4. L-2-Amino-6-oxopimelate conversion to 2,3,4,5-Tetrahydrodipicolinate (spontaneous)
   L-2-Amino-6-oxopimelate => H2O + H+ + 2,3,4,5-Tetrahydrodipicolinate  (cytosol)

5. tetrahydrodipicolinate succinylase, EC 2.3.1.117
   H2O + Succinyl-CoA + 2,3,4,5-Tetrahydrodipicolinate => CoA + N-Succinyl-2-L-amino-6-oxoheptanedioate  (cytosol)
   Genes: ERR2230089.contigs.RAST.CDS.2402

Subsystem: Lysine metabolism